Calvin cycle in Arachis hypogaea

Class: Carbohydrate biosynthesis. Proteins placed by automatic annotation (unreviewed entries).

Member: phosphoribulokinase (EC 2.7.1.19). Genes: Ahy_Scaffold1g107368 (A0A444WVJ5)
  D-ribulose 5-phosphate + ATP = D-ribulose 1,5-bisphosphate + ADP + H(+) [RHEA:19365]
